L-alanine degradation via dehydrogenase pathway in Rothia kristinae

Class: Amino-acid degradation. Proteins placed by automatic annotation (unreviewed entries).

Sub-pathway: NH(3) and pyruvate from L-alanine
Step 1 of 1: alanine dehydrogenase (EC 1.4.1.1). Genes: AN277_0202770 (A0A147EBI3)
  L-alanine + NAD(+) + H2O = pyruvate + NH4(+) + NADH + H(+) [RHEA:18405]
